A KEGG organism pathway
Organism: Xenorhabdus budapestensis (Prokaryotes > Bacteria > Enterobacteria > Xenorhabdus)
The steps and any description are KEGG's general ones. This genome's genes are matched to them by orthology.

[Reactions]
- Succinate + Quinone => Fumarate + Hydroquinone. Quinone + Succinate <=> Hydroquinone + Fumarate (R02164, EC 1.3.5.1). Catalysed by succinate dehydrogenase flavoprotein subunit: sdhA (HGO23_13430); succinate dehydrogenase iron-sulfur subunit: HGO23_13425; succinate dehydrogenase cytochrome b subunit: sdhC (HGO23_13440); succinate dehydrogenase membrane anchor subunit: sdhD (HGO23_13435); succinate dehydrogenase flavoprotein subunit: frdA (HGO23_01730); succinate dehydrogenase iron-sulfur subunit: HGO23_01725; succinate dehydrogenase subunit C: frdC (HGO23_01720); succinate dehydrogenase subunit D: frdD (HGO23_01715).
- Ubiquinone + NADH + H+ => Ubiquinol + NAD+. Ubiquinone + NADH + H+ + 4 H+ <=> Ubiquinol + NAD+ + 4 H+ (R11945, EC 7.1.1.2). Catalysed by NADH-quinone oxidoreductase subunit A: HGO23_07725; NADH-quinone oxidoreductase subunit B: HGO23_07730; NADH-quinone oxidoreductase subunit E: nuoE (HGO23_07740); NADH-quinone oxidoreductase subunit F: nuoF (HGO23_07745); NADH-quinone oxidoreductase subunit G: nuoG (HGO23_07750); NADH-quinone oxidoreductase subunit H: nuoH (HGO23_07755); NADH-quinone oxidoreductase subunit I: nuoI (HGO23_07760); NADH-quinone oxidoreductase subunit J: nuoJ (HGO23_07765); NADH-quinone oxidoreductase subunit K: nuoK (HGO23_07770); NADH-quinone oxidoreductase subunit L: nuoL (HGO23_07775); NADH-quinone oxidoreductase subunit M: nuoM (HGO23_07780); NADH-quinone oxidoreductase subunit N: nuoN (HGO23_07785); NADH-quinone oxidoreductase subunit C/D: nuoC (HGO23_07735).

[Other genes on the map]
- HGO23_08405: NAD(P)/FAD-dependent oxidoreductase [K03885; EC 1.6.5.9]
- cyoE (HGO23_16175): heme o synthase [K02257; EC 2.5.1.141]
- HGO23_16170: cytochrome o ubiquinol oxidase subunit IV [K02300]
- HGO23_16165: cytochrome o ubiquinol oxidase subunit III [K02299]
- cyoB (HGO23_16160): cytochrome o ubiquinol oxidase subunit I [K02298; EC 7.1.1.3]
- cyoA (HGO23_16155): cytochrome o ubiquinol oxidase subunit II [K02297; EC 7.1.1.3]
- HGO23_11135: cytochrome ubiquinol oxidase subunit I [K00425; EC 7.1.1.7]
- cydA (HGO23_13400): cytochrome ubiquinol oxidase subunit I [K00425; EC 7.1.1.7]
- cydB (HGO23_11140): cytochrome d ubiquinol oxidase subunit II [K00426; EC 7.1.1.7]
- cydB (HGO23_13395): cytochrome d ubiquinol oxidase subunit II [K00426; EC 7.1.1.7]
- cydX (HGO23_13390): cytochrome bd-I oxidase subunit CydX [K00424; EC 7.1.1.7]
- atpA (HGO23_00165): F0F1 ATP synthase subunit alpha [K02111; EC 7.1.2.2, 7.2.2.1]
- atpD (HGO23_00155): F0F1 ATP synthase subunit beta [K02112; EC 7.1.2.2, 7.2.2.1]
- atpG (HGO23_00160): F0F1 ATP synthase subunit gamma [K02115]
- atpH (HGO23_00170): F0F1 ATP synthase subunit delta [K02113]
- atpC (HGO23_00150): F0F1 ATP synthase subunit epsilon [K02114]
- atpB (HGO23_00185): F0F1 ATP synthase subunit A [K02108]
- atpF (HGO23_00175): F0F1 ATP synthase subunit B [K02109]
- atpE (HGO23_00180): F0F1 ATP synthase subunit C [K02110]
- ppa (HGO23_17825): inorganic diphosphatase [K01507; EC 3.6.1.1]
- ppk1 (HGO23_08590): polyphosphate kinase 1 [K00937; EC 2.7.4.1]

This pathway is Oxidative phosphorylation - Xenorhabdus budapestensis.
KEGG pathway xbu00190
Class: Metabolism > Energy metabolism

[Modules complete in this genome]
- Fumarate reductase, prokaryotes (M00150)
- Cytochrome bd ubiquinol oxidase (M00153)
- NADH:quinone oxidoreductase, prokaryotes (M00144)
- Succinate dehydrogenase, prokaryotes (M00149)
- Cytochrome o ubiquinol oxidase (M00417)
- F-type ATPase, prokaryotes and chloroplasts (M00157)
